A KEGG organism pathway
Organism: Chryseoglobus sp. 28M-23 (Prokaryotes > Bacteria > Actinomycetota > Microcella)
Projected from a reference pathway through KEGG orthologs, so not all of it need apply to this organism.
Only part of this genome's gene assignments is listed here.

[Reactions]
* Daidzin => Daidzein. Daidzin + H2O <=> Daidzein + beta-D-Glucose (R13051, EC 3.2.1.21). Catalysed by beta-glucosidase: IE160_02005; beta-glucosidase: IE160_00620, IE160_10820.
* Genistin => Genistein. Genistin + H2O <=> Genistein + beta-D-Glucose (R13052, EC 3.2.1.21). Catalysed by beta-glucosidase: IE160_02005; beta-glucosidase: IE160_00620, IE160_10820.
* Isoquercitrin => Quercetin. Isoquercitrin + H2O <=> Quercetin + beta-D-Glucose (R13065, EC 3.2.1.21). Catalysed by beta-glucosidase: IE160_02005; beta-glucosidase: IE160_00620, IE160_10820.
* Naringenin 7-O-beta-D-glucoside => Naringenin. Naringenin 7-O-beta-D-glucoside + H2O <=> Naringenin + beta-D-Glucose (R13081, EC 3.2.1.21). Catalysed by beta-glucosidase: IE160_02005; beta-glucosidase: IE160_00620, IE160_10820.

Name of this pathway: Degradation of flavonoids - Chryseoglobus sp. 28M-23
KEGG pathway chre00946
Class: Metabolism > Biosynthesis of other secondary metabolites
